Organism: Brevibacillus laterosporus LMG 15441. Proteins placed by automatic annotation (unreviewed entries).

Sub-pathway: iminoaspartate from L-aspartate (oxidase route)
Step 1 of 1: L-aspartate oxidase (EC 1.4.3.16). Genes: BRLA_c001040 (A0A075QY23)
  L-aspartate + O2 = iminosuccinate + H2O2 [RHEA:25876]

Sub-pathway: nicotinate D-ribonucleotide from nicotinate
Step 1 of 1: nicotinate phosphoribosyltransferase (EC 6.3.4.21). Genes: pncB2 (BRLA_c022150, A0A075R4Y2), BRLA_c027460 (A0A075RC39)
  5-phospho-alpha-D-ribose 1-diphosphate + nicotinate + ATP + H2O = nicotinate beta-D-ribonucleotide + ADP + phosphate + diphosphate [RHEA:36163]

Sub-pathway: quinolinate from iminoaspartate
Step 1 of 1: quinolinate synthase (EC 2.5.1.72). Genes: nadA (BRLA_c000960, A0A075QZ78)
  iminosuccinate + dihydroxyacetone phosphate = quinolinate + phosphate + 2 H2O + H(+) [RHEA:25888]

Sub-pathway: nicotinate D-ribonucleotide from quinolinate
Step 1 of 1: nicotinate-nucleotide diphosphorylase (carboxylating) (EC 2.4.2.19). Genes: BRLA_c001050 (A0A075R4G8)
  nicotinate beta-D-ribonucleotide + CO2 + diphosphate = quinolinate + 5-phospho-alpha-D-ribose 1-diphosphate + 2 H(+) [RHEA:12733]

Sub-pathway: deamido-NAD(+) from nicotinate D-ribonucleotide
Step 1 of 1: nicotinate-nucleotide adenylyltransferase (EC 2.7.7.18). Genes: nadD (BRLA_c013550, A0A075R1E6), nadD (BRLA_c022140, A0A075RAG3)
  nicotinate beta-D-ribonucleotide + ATP + H(+) = deamido-NAD(+) + diphosphate [RHEA:22860]

Sub-pathway: NAD(+) from deamido-NAD(+) (ammonia route)
Step 1 of 1: NAD(+) synthase (EC 6.3.1.5). Genes: nadE (BRLA_c022130, A0A075R3T7), nadE (BRLA_c028250, A0A075R5M6)
  deamido-NAD(+) + NH4(+) + ATP = AMP + diphosphate + NAD(+) + H(+) [RHEA:21188]

Pathway: NAD(+) biosynthesis (cofactor biosynthesis) in Brevibacillus laterosporus LMG 15441.
